Organism: Punica granatum
Source: MapMan bin assignment (PLAZA 5.0)

Genes assigned to this bin (1):
- PGR004G2537

MapMan bin: Cellular respiration > glycolysis > methylglyoxal degradation > glutathione-independent glyoxalase (GLY-III)
Identifier: 2.1.2.3
Parent bin: Cellular respiration > glycolysis > methylglyoxal degradation
